Organism: Anacardium occidentale
Source: CashewCyc enzyme list, placed on PMN pathways by enzyme name (computationally predicted pathway/genome database)

Reactions in order:
1. an octanoyl-[acp] + a [lipoyl-carrier protein]-L-lysine => a [lipoyl-carrier protein] N6-octanoyl-L-lysine + a soluble [acyl-carrier protein] + H+ (EC 2.3.1.181)
   enzyme: octanoyl transferase, encoded by Anaoc.0010s0645, Anaoc.0006s1808
2. 2 S-adenosyl-L-methionine + a [lipoyl-carrier protein] N6-octanoyl-L-lysine + an [Fe-S] cluster scaffold protein carrying a [4Fe-4S]+2 cluster + 6 H+ + 2 reduced ferredoxin [iron-sulfur] cluster => a [lipoyl-carrier protein]-N6-[(R)-dihydrolipoyl]-L-lysine + 2 5'-deoxyadenosine + 2 L-methionine + an [Fe-S] cluster scaffold protein + 2 S2- + 4 Fe2+ + 2 oxidized ferredoxin [iron-sulfur] cluster (EC 2.8.1.8)
   enzyme: lipoyl synthase, encoded by Anaoc.0003s2146, Anaoc.0002s0018, Anaoc.0006s0734, Anaoc.0011s0296

Genes (6): Anaoc.0010s0645, Anaoc.0006s1808, Anaoc.0003s2146, Anaoc.0002s0018, Anaoc.0006s0734, Anaoc.0011s0296

This is the pathway lipoate biosynthesis and incorporation I

Identifier: PWY0-501
Pathway class: Lipoate Biosynthesis and Salvage
Linked pathways: an octanoyl-[acp] -> palmitate biosynthesis II (bacteria and plants); an octanoyl-[acp] -> palmitate biosynthesis II (bacteria and plants)
Evidence in the reference record: experimental

Summary (from the reference record of this pathway):
In Arabidopsis, elements of the pathway for lipoate biosynthesis appear to be present in both chloroplasts and mitochondria [PMID 12062419]. Lipoate synthase is found in both of these organelles [PMID 9808738, 12062419]. There is also evidence that octanoyl-ACP is produced in spinach [PMID 1988450] and pea [PMID 10671542].
